Regulon: Brast05G209900 targets
Species: Brachypodium stacei
Database: PlantRegMap
Method: promoter scan with the factor's binding motif, no further support

Genes with the motif in their promoter (1263):
Brast03G049200, Brast06G069600, Brast08G244700, Brast02G080100, Brast08G167800, Brast03G180200, Brast06G170000, Brast06G026300, Brast04G084900, Brast02G262600, Brast09G262400, Brast05G020100, Brast07G105900, Brast05G295000, Brast02G191100, Brast08G039200, Brast08G119500, Brast02G139700, Brast07G128900, Brast01G138700, Brast10G189300, Brast09G256200, Brast02G062300, Brast01G333800, Brast06G052200,
Brast03G128500, Brast06G044900, Brast10G154700, Brast09G153600, Brast01G132700, Brast04G261100, Brast01G315400, Brast03G093900, Brast09G221600, Brast10G187100, Brast02G377600, Brast10G027700, Brast08G165200, Brast08G032500, Brast07G088200, Brast04G150200, Brast10G170100, Brast03G138500, Brast09G202900, Brast06G031600, Brast01G190600, Brast01G247200, Brast07G053800, Brast07G233700, Brast04G310400,
Brast05G099300, Brast10G161100, Brast01G063600, Brast10G056900, Brast05G125600, Brast07G115500, Brast02G107100, Brast09G139500, Brast09G194600, Brast04G112500, Brast09G247900, Brast01G047800, Brast01G235000, Brast10G175600, Brast04G040500, Brast06G120400, Brast05G008500, Brast01G098800, Brast01G246000, Brast04G095000, Brast07G215200, Brast04G198200, Brast06G097900, Brast03G089600, Brast07G091400,
Brast09G214400, Brast08G087400, Brast02G047300, Brast03G255500, Brast10G011100, Brast04G011600, Brast01G318500, Brast04G010000, Brast01G013800, Brast05G127800, Brast03G148600, Brast04G252900, Brast07G176800, Brast10G198900, Brast06G144700, Brast04G308000, Brast09G235600, Brast01G057300, Brast05G229300, Brast01G004500, Brast04G114600, Brast10G172100, Brast10G190100, Brast01G052100, Brast03G020300,
Brast07G002600, Brast01G238200, Brast09G091100, Brast03G289100, Brast10G098000, Brast03G216100, Brast09G261300, Brast01G367000, Brast04G188600, Brast01G386800, Brast08G004000, Brast08G158300, Brast03G007000, Brast07G056100, Brast06G121400, Brast06G105300, Brast06G219500, Brast08G044700, Brast10G099400, Brast01G226200, Brast01G033100, Brast07G001600, Brast03G106200, Brast02G327900, Brast08G174300,
Brast07G192000, Brast05G096800, Brast08G122500, Brast07G218400, Brast02G237000, Brast03G004500, Brast05G100900, Brast09G187800, Brast10G112300, Brast03G164100, Brast05G250800, Brast04G027600, Brast06G132000, Brast07G159800, Brast06G174000, Brast01G262700, Brast10G168000, Brast05G201300, Brast05G198700, Brast03G075900, Brast09G185300, Brast04G009400, Brast01G264500, Brast05G189500, Brast01G114100,
Brast05G267000, Brast02G394000, Brast02G097500, Brast01G248000, Brast03G297800, Brast06G211400, Brast08G089300, Brast08G085500, Brast02G301700, Brast08G094400, Brast02G380800, Brast04G272000, Brast07G007800, Brast06G050400, Brast08G016000, Brast02G049000, Brast07G016300, Brast07G239400, Brast03G163800, Brast01G022000, Brast09G154500, Brast04G269800, Brast09G089100, Brast10G196900, Brast01G304000,
Brast03G152900, Brast06G205800, Brast09G126500, Brast06G054800, Brast01G054200, Brast08G223800, Brast10G001100, Brast06G205100, Brast10G017200, Brast10G020600, Brast03G271900, Brast04G327200, Brast08G243300, Brast01G189500, Brast01G316100, Brast04G065100, Brast06G080800, Brast09G155900, Brast02G228900, Brast02G021500, Brast10G023600, Brast04G281700, Brast02G145800, Brast03G014100, Brast02G272800,
Brast02G130800, Brast09G111200, Brast05G171100, Brast10G082200, Brast08G194100, Brast06G159200, Brast04G229700, Brast09G074300, Brast08G089400, Brast05G121200, Brast01G184200, Brast05G297600, Brast05G143800, Brast01G287400, Brast05G047900, Brast07G119000, Brast04G335600, Brast04G150100, Brast01G104600, Brast08G034400, Brast05G180900, Brast02G109600, Brast03G142900, Brast02G295800, Brast01G372700,
Brast08G114500, Brast05G076200, Brast05G039800, Brast04G077300, Brast06G010700, Brast07G095800, Brast09G036500, Brast04G133700, Brast05G261600, Brast07G080600, Brast10G116100, Brast07G233900, Brast02G328800, Brast09G086100, Brast02G100000, Brast04G334800, Brast02G302200, Brast02G183200, Brast05G216500, Brast06G044800, Brast05G038700, Brast04G005200, Brast01G227200, Brast02G143200, Brast09G136600,
Brast03G024800, Brast09G244200, Brast03G123200, Brast10G127300, Brast02G046500, Brast07G055700, Brast03G023400, Brast09G090700, Brast06G184000, Brast10G026000, Brast01G321800, Brast03G112700, Brast05G160400, Brast04G004200, Brast04G272300, Brast04G070400, Brast10G054700, Brast05G283900, Brast05G204800, Brast06G032900, Brast05G034700, Brast04G297900, Brast04G282400, Brast05G125300, Brast09G096000,
Brast02G000200, Brast01G265400, Brast01G223400, Brast05G084600, Brast08G118400, Brast07G194700, Brast05G008400, Brast09G175600, Brast05G117500, Brast06G206000, Brast02G231100, Brast08G099600, Brast06G016000, Brast10G033900, Brast08G241300, Brast02G289700, Brast02G055100, Brast02G113900, Brast03G102200, Brast03G258500, Brast05G290200, Brast05G097500, Brast09G121300, Brast07G237900, Brast04G275000,
Brast08G234700, Brast01G244300, Brast06G242200, Brast01G276300, Brast05G108900, Brast08G067800, Brast07G122800, Brast08G064000, Brast02G365800, Brast08G242900, Brast06G063300, Brast03G126600, Brast02G012900, Brast01G377400, Brast02G379600, Brast01G396600, Brast03G230900, Brast04G319000, Brast01G050400, Brast02G331900, Brast07G212000, Brast07G131300, Brast10G122900, Brast01G240000, Brast09G081300,
Brast04G223300, Brast10G143700, Brast06G239400, Brast06G076400, Brast09G138800, Brast10G070200, Brast05G295800, Brast06G192900, Brast03G007700, Brast05G049600, Brast10G086800, Brast09G007500, Brast10G019800, Brast05G079100, Brast07G056600, Brast01G322000, Brast04G032300, Brast02G019100, Brast07G100300, Brast09G154800, Brast01G123400, Brast10G198200, Brast09G119700, Brast01G044500, Brast04G127400,
Brast07G019700, Brast05G112400, Brast04G018600, Brast09G053600, Brast03G000400, Brast03G127500, Brast10G070600, Brast06G044300, Brast02G173400, Brast08G248200, Brast04G178400, Brast04G126600, Brast07G166400, Brast02G375400, Brast09G183200, Brast08G250100, Brast04G014900, Brast03G033500, Brast10G199600, Brast06G227100, Brast02G192000, Brast02G395300, Brast04G279600, Brast04G287100, Brast03G276600,
Brast10G029800, Brast02G277200, Brast01G297200, Brast01G280900, Brast09G253100, Brast09G031100, Brast08G032300, Brast07G071700, Brast06G103100, Brast04G074700, Brast10G129000, Brast06G136800, Brast07G246400, Brast08G124100, Brast05G000200, Brast01G083500, Brast07G004000, Brast01G203600, Brast02G172800, Brast07G130900, Brast01G365400, Brast02G394800, Brast10G133700, Brast08G013300, Brast04G292500,
Brast05G162700, Brast02G151300, Brast07G144100, Brast05G009900, Brast10G174900, Brast04G154000, Brast04G168700, Brast05G084100, Brast10G162400, Brast07G137400, Brast03G058300, Brast02G142900, Brast07G132100, Brast04G190100, Brast10G123900, Brast03G219800, Brast08G056200, Brast01G167000, Brast08G213000, Brast04G000300, Brast04G192200, Brast05G128200, Brast04G322900, Brast03G202000, Brast10G110900,
Brast03G184500, Brast07G021900, Brast09G194400, Brast06G187700, Brast03G300900, Brast01G228200, Brast05G012600, Brast09G221400, Brast08G081000, Brast06G084000, Brast08G103800, Brast10G188700, Brast01G127700, Brast10G159300, Brast02G040400, Brast01G397600, Brast02G086100, Brast10G002900, Brast04G078500, Brast04G258400, Brast05G115500, Brast01G119200, Brast10G055000, Brast08G003100, Brast08G076500,
Brast08G117700, Brast10G022400, Brast02G284300, Brast09G094700, Brast06G162600, Brast01G377300, Brast04G215000, Brast07G189500, Brast04G102400, Brast04G001300, Brast04G228300, Brast09G236500, Brast06G009700, Brast01G282100, Brast06G117500, Brast03G077900, Brast04G035900, Brast10G026800, Brast01G235200, Brast02G288800, Brast01G371800, Brast09G007300, Brast05G217800, Brast03G114000, Brast02G162100,
Brast02G382200, Brast06G167000, Brast10G105900, Brast07G005500, Brast02G049400, Brast09G030300, Brast05G053000, Brast09G047200, Brast08G041300, Brast10G147100, Brast05G279800, Brast08G042400, Brast07G193700, Brast09G088900, Brast03G092100, Brast03G272400, Brast02G358900, Brast02G129800, Brast06G022300, Brast02G343100, Brast09G020200, Brast03G144100, Brast08G043700, Brast09G095000, Brast02G219200,
Brast02G298500, Brast02G105800, Brast10G187500, Brast07G132300, Brast06G007900, Brast06G008200, Brast01G128900, Brast08G152600, Brast10G033600, Brast02G146900, Brast03G226600, Brast07G191200, Brast06G075100, Brast10G196400, Brast09G070700, Brast07G164600, Brast01G171900, Brast01G366400, Brast08G218100, Brast08G215300, Brast03G111500, Brast10G102700, Brast04G293600, Brast04G242600, Brast02G360000,
Brast08G096100, Brast09G159500, Brast02G195800, Brast07G229200, Brast09G265400, Brast07G116000, Brast01G033300, Brast01G117400, Brast05G243100, Brast02G180800, Brast01G219600, Brast04G163500, Brast05G217700, Brast08G158900, Brast06G158100, Brast02G300200, Brast09G115000, Brast05G109400, Brast06G220900, Brast03G172400, Brast09G085300, Brast08G186900, Brast10G154300, Brast09G155300, Brast02G138900,
Brast08G053600, Brast10G130600, Brast04G165400, Brast06G040300, Brast05G267300, Brast01G202200, Brast09G154900, Brast09G206200, Brast07G197300, Brast04G336400, Brast06G161500, Brast03G050300, Brast01G052300, Brast06G194700, Brast08G179100, Brast07G097400, Brast07G078000, Brast01G282700, Brast05G099400, Brast06G074100, Brast04G184000, Brast10G115000, Brast05G192700, Brast03G151900, Brast07G183200,
Brast07G159400, Brast09G056100, Brast10G074800, Brast04G272400, Brast10G090800, Brast03G136800, Brast01G388000, Brast03G036100, Brast02G025700, Brast05G098300, Brast01G343200, Brast01G057900, Brast03G027900, Brast04G152800, Brast07G210300, Brast04G324000, Brast06G054900, Brast04G185200, Brast04G154800, Brast01G116300, Brast02G001000, Brast02G338500, Brast06G208200, Brast05G061600, Brast01G409500,
Brast01G404900, Brast09G036300, Brast01G054300, Brast07G141800, Brast08G110300, Brast08G146900, Brast02G386800, Brast07G097800, Brast01G242700, Brast02G069700, Brast04G101100, Brast06G243400, Brast05G098400, Brast10G132100, Brast02G355100, Brast08G073800, Brast08G236100, Brast06G172200, Brast02G095200, Brast07G181800, Brast05G006800, Brast02G136600, Brast07G065900, Brast01G370200, Brast02G185700,
Brast10G027000, Brast10G135300, Brast06G043000, Brast06G140600, Brast02G178100, Brast01G004000, Brast04G280100, Brast01G306700, Brast10G015000, Brast07G037300, Brast08G155300, Brast03G107300, Brast07G200200, Brast03G104600, Brast04G178900, Brast07G194000, Brast10G194700, Brast07G243600, Brast03G035500, Brast01G310400, Brast08G183100, Brast09G069500, Brast05G195100, Brast10G148400, Brast02G071300,
Brast06G059100, Brast08G031300, Brast02G394700, Brast02G184900, Brast05G124100, Brast01G222200, Brast01G135500, Brast04G172000, Brast07G231400, Brast06G185100, Brast04G201900, Brast05G010800, Brast10G071200, Brast08G181700, Brast03G286000, Brast02G058600, Brast08G188200, Brast01G410900, Brast03G085000, Brast05G245800, Brast08G197900, Brast03G135800, Brast01G298500, Brast08G224700, Brast03G148900,
Brast04G227300, Brast02G110700, Brast05G000500, Brast07G234600, Brast08G173400, Brast04G289500, Brast02G207000, Brast07G160700, Brast02G165700, Brast02G067000, Brast01G175200, Brast07G221100, Brast01G272200, Brast01G340000, Brast03G158100, Brast10G105500, Brast09G173200, Brast07G145000, Brast02G284100, Brast09G048600, Brast05G107400, Brast02G029800, Brast01G152200, Brast01G333000, Brast08G207000,
Brast03G249000, Brast04G218500, Brast05G065000, Brast03G093600, Brast10G177500, Brast07G063300, Brast02G076400, Brast02G015900, Brast10G009900, Brast04G309200, Brast03G040500, Brast03G025500, Brast01G005200, Brast04G242300, Brast05G023600, Brast04G040600, Brast02G053800, Brast05G093300, Brast01G137600, Brast05G292700, Brast09G051000, Brast06G157100, Brast04G009500, Brast08G065200, Brast01G276200,
Brast02G313500, Brast08G173700, Brast06G200000, Brast02G083300, Brast08G009100, Brast02G347400, Brast06G244500, Brast02G300500, Brast04G071600, Brast01G379700, Brast06G181400, Brast06G176800, Brast10G192400, Brast01G021000, Brast02G130600, Brast10G075000, Brast09G028700, Brast09G211600, Brast08G246300, Brast04G106800, Brast09G215200, Brast10G139100, Brast01G261100, Brast07G025100, Brast10G053100,
Brast07G109400, Brast01G386200, Brast01G404100, Brast09G020700, Brast09G255400, Brast10G188500, Brast09G121000, Brast09G156600, Brast08G245300, Brast10G186200, Brast01G296200, Brast09G076200, Brast09G135300, Brast04G150300, Brast08G220700, Brast02G342700, Brast08G211800, Brast09G059700, Brast10G180500, Brast02G188100, Brast03G067500, Brast07G088800, Brast09G143300, Brast10G021600, Brast09G167000,
Brast07G222800, Brast05G262400, Brast01G049100, Brast10G165900, Brast03G286100, Brast01G303100, Brast03G048900, Brast02G170700, Brast10G024300, Brast03G020800, Brast07G081500, Brast03G123400, Brast08G059800, Brast08G205100, Brast02G264300, Brast04G031200, Brast02G002900, Brast03G262500, Brast06G166100, Brast08G150800, Brast03G271400, Brast06G124800, Brast02G111400, Brast09G128300, Brast05G098200,
Brast07G163800, Brast06G137900, Brast05G275300, Brast08G029900, Brast07G191600, Brast04G065700, Brast08G148300, Brast05G158200, Brast04G323200, Brast10G028800, Brast06G123900, Brast07G213100, Brast02G321500, Brast04G120200, Brast07G163900, Brast09G115200, Brast09G172500, Brast09G186400, Brast02G014500, Brast06G100500, Brast08G004700, Brast09G129000, Brast05G246200, Brast03G149000, Brast05G158600,
Brast07G121300, Brast07G067300, Brast05G035900, Brast03G255700, Brast09G036000, Brast07G103800, Brast02G321900, Brast08G167600, Brast04G206600, Brast07G218000, Brast10G163100, Brast09G212700, Brast04G153800, Brast03G213400, Brast10G146200, Brast05G079700, Brast06G057500, Brast04G036000, Brast10G198400, Brast05G065200, Brast02G074100, Brast03G162300, Brast02G058500, Brast02G201000, Brast03G023100,
Brast01G377700, Brast05G004900, Brast09G105000, Brast01G161000, Brast07G236900, Brast05G060100, Brast07G105500, Brast04G102100, Brast01G076300, Brast08G046100, Brast01G028700, Brast04G258000, Brast10G038000, Brast08G164600, Brast06G136500, Brast08G219900, Brast03G215700, Brast03G223600, Brast07G152800, Brast06G229500, Brast09G038100, Brast01G168900, Brast02G248300, Brast05G026400, Brast02G248100,
Brast05G184700, Brast01G181800, Brast04G211900, Brast05G280700, Brast01G063100, Brast04G334900, Brast03G014500, Brast03G279100, Brast09G268400, Brast04G255000, Brast01G248100, Brast07G228900, Brast08G066900, Brast04G180500, Brast09G060500, Brast02G132600, Brast02G070200, Brast10G189500, Brast02G038700, Brast09G218200, Brast09G051700, Brast06G218500, Brast04G318700, Brast10G023700, Brast10G200300,
Brast04G296700, Brast08G239100, Brast02G246700, Brast01G401900, Brast05G249600, Brast01G122300, Brast09G085500, Brast05G185600, Brast02G050100, Brast08G052900, Brast07G051700, Brast04G017700, Brast10G048000, Brast09G082100, Brast06G007100, Brast02G391500, Brast06G102200, Brast09G113300, Brast02G254800, Brast04G193300, Brast04G306700, Brast06G184800, Brast01G208300, Brast05G198800, Brast02G034400,
Brast08G066800, Brast01G022300, Brast02G174300, Brast02G096000, Brast04G207000, Brast08G169800, Brast06G166900, Brast04G319300, Brast08G065000, Brast03G167500, Brast07G231600, Brast05G020000, Brast03G144800, Brast02G099700, Brast05G269900, Brast02G014200, Brast01G395600, Brast05G014700, Brast02G226100, Brast03G105700, Brast03G014900, Brast02G366200, Brast09G001900, Brast06G022100, Brast04G046400,
Brast10G086900, Brast01G233900, Brast01G084700, Brast07G133200, Brast03G200900, Brast04G022500, Brast09G255000, Brast01G220700, Brast05G228300, Brast01G129800, Brast05G245500, Brast09G079500, Brast04G045500, Brast05G007000, Brast01G386700, Brast01G293100, Brast04G037900, Brast06G053400, Brast02G367100, Brast02G157100, Brast05G295500, Brast06G024600, Brast01G409100, Brast08G065100, Brast07G154400,
Brast09G052000, Brast03G147000, Brast01G190100, Brast10G102500, Brast05G299100, Brast10G098900, Brast05G026300, Brast07G024700, Brast04G315200, Brast06G191200, Brast09G223100, Brast06G186500, Brast04G107400, Brast04G055100, Brast07G108600, Brast08G076800, Brast08G065500, Brast04G296600, Brast04G104700, Brast03G121100, Brast03G106100, Brast02G289200, Brast08G168400, Brast10G139400, Brast01G035700,
Brast07G194900, Brast04G115200, Brast08G210400, Brast01G043800, Brast05G032700, Brast01G293500, Brast02G079500, Brast03G019900, Brast04G124200, Brast04G274200, Brast05G217400, Brast05G036100, Brast01G318400, Brast04G203500, Brast01G380100, Brast10G102400, Brast09G159600, Brast07G233300, Brast08G118100, Brast04G009100, Brast04G266400, Brast02G066600, Brast10G031800, Brast04G246900, Brast05G039700,
Brast09G218700, Brast04G269900, Brast10G155500, Brast10G188600, Brast01G138400, Brast03G144300, Brast03G046800, Brast06G055300, Brast08G105600, Brast03G240500, Brast02G226400, Brast09G047300, Brast03G016700, Brast07G156400, Brast05G053800, Brast04G132900, Brast08G157900, Brast06G110200, Brast09G061200, Brast04G172300, Brast02G002800, Brast06G186700, Brast09G259200, Brast08G249600, Brast04G266500,
Brast02G080200, Brast01G357500, Brast04G288000, Brast09G123200, Brast09G217100, Brast02G157200, Brast07G181900, BrastK000400, Brast05G274600, Brast10G106600, Brast08G125900, Brast05G254900, Brast06G204800, Brast02G317000, Brast07G128200, Brast10G173700, Brast06G243900, Brast09G132300, Brast08G088900, Brast02G223300, Brast06G008300, Brast09G191500, Brast06G018700, Brast06G021700, Brast08G065900,
Brast07G238500, Brast02G373600, Brast08G051800, Brast09G140400, Brast09G101400, Brast08G182600, Brast03G078100, Brast01G304100, Brast09G000800, Brast04G177700, Brast06G055700, Brast06G210900, Brast01G350800, Brast02G281800, Brast01G048100, Brast01G385300, Brast05G028100, Brast06G155300, Brast03G201700, Brast05G285400, Brast04G031400, Brast08G182100, Brast02G225000, Brast06G201800, Brast02G324000,
Brast03G290300, Brast08G086800, Brast05G134000, Brast02G187800, Brast05G249200, Brast01G139900, Brast08G144300, Brast01G080300, Brast04G279500, Brast10G185800, Brast05G237700, Brast02G115400, Brast01G063700, Brast02G028400, Brast06G228600, Brast02G338100, Brast07G035300, Brast08G166100, Brast02G250500, Brast06G224400, Brast02G036400, Brast07G050900, Brast07G176200, Brast10G008100, Brast07G127900,
Brast01G037400, Brast09G249900, Brast06G143200, Brast03G271000, Brast05G040000, Brast06G037600, Brast03G300600, Brast04G209000, Brast05G029500, Brast10G157100, Brast05G114000, Brast03G013800, Brast03G133900, Brast05G159200, Brast09G032500, Brast08G244300, Brast03G170500, Brast10G151100, Brast08G220000, Brast08G227100, Brast03G298600, Brast04G232800, Brast10G022300, Brast05G004300, Brast06G052000,
Brast08G048600, Brast04G019100, Brast09G047400, Brast02G173900, Brast02G265700, Brast08G164700, Brast06G074500, Brast04G338500, Brast10G097000, Brast10G199300, Brast03G282700, Brast09G174700, Brast03G182700, Brast03G103200, Brast02G180400, Brast05G235200, Brast04G304700, Brast06G210600, Brast07G013300, Brast07G185100, Brast07G235800, Brast10G087200, Brast10G198500, Brast01G390400, Brast09G002300,
Brast09G059100, Brast09G236600, Brast02G017600, Brast05G293100, Brast07G057600, Brast03G152000, Brast10G052900, Brast01G233700, Brast06G157300, Brast04G026200, Brast06G108200, Brast02G017700, Brast09G222400, Brast06G245600, Brast07G205000, Brast07G133400, Brast04G059500, Brast01G263400, Brast03G048400, Brast07G092600, Brast05G301300, Brast10G010100, Brast05G241400, Brast06G014600, Brast05G094800,
Brast10G096700, Brast04G222700, Brast09G166200, Brast04G336500, Brast10G183000, Brast03G121600, Brast09G044100, Brast08G003000, Brast02G229500, Brast04G108100, Brast05G138900, Brast01G367100, Brast08G234600, Brast07G189300, Brast05G221100, Brast01G338800, Brast04G196600, Brast04G198400, Brast04G329900, Brast08G186500, Brast03G308700, Brast01G014300, Brast10G151400, Brast09G190600, Brast03G128300,
Brast02G178000, Brast10G083400, Brast04G257200, Brast06G233500, Brast03G068100, Brast02G285900, Brast02G113300, Brast04G156500, Brast04G256900, Brast10G107000, Brast02G110600, Brast02G272900, Brast02G176200, Brast01G180700, Brast04G027400, Brast01G116200, Brast03G311700, Brast08G243700, Brast05G211100, Brast08G234900, Brast03G045900, Brast05G301400, Brast01G183500, Brast02G188300, Brast08G177300,
Brast04G258700, Brast02G156600, Brast06G014700, Brast06G050500, Brast02G029500, Brast01G381100, Brast09G030600, Brast01G328700, Brast01G131700, Brast06G090300, Brast07G225800, Brast04G283900, Brast03G117100
